Organism: Streptococcus cuniculipharyngis. Proteins placed by automatic annotation (unreviewed entries).

Sub-pathway: IMP from hypoxanthine
Step 1 of 1: hypoxanthine phosphoribosyltransferase (EC 2.4.2.8). Genes: hpt (FRX57_05395, A0A5C5SD46)
  GMP + diphosphate = guanine + 5-phospho-alpha-D-ribose 1-diphosphate [RHEA:25424]
  IMP + diphosphate = hypoxanthine + 5-phospho-alpha-D-ribose 1-diphosphate [RHEA:17973]

Pathway: IMP biosynthesis via salvage pathway (purine metabolism) in Streptococcus cuniculipharyngis.
